Target: Kidins220
Organism: Rattus norvegicus (translated from human by orthology)
Identifier: A0A8I6AFW6

Regulation collected from pathway and interaction resources:
Prkd1 (Serine/threonine-protein kinase D1) activates Kidins220 [HPRD, HPRD-phos, PhosphoPoint, PhosphoSite, SIGNOR, Wang, iPTMnet; PMID 10998417, 18578522, 18669648, 20068231]
Ntrk1 (High affinity nerve growth factor receptor) activates Kidins220 [BioGRID, HPRD, KEGG, PhosphoPoint, Wang; PMID 11150334, 15167895]
Ngf (Beta-nerve growth factor) activates Kidins220 [CellTalkDB, Fantom5, STRING, Wang, iTALK; PMID 32196115]
Ntrk2 activates Kidins220 [HPRD, PhosphoPoint, Wang; PMID 15167895]
Ntrk3 (NT-3 growth factor receptor) activates Kidins220 [HPRD, PhosphoPoint, Wang; PMID 15167895]
Signalling regulators without a cited paper, each activates Kidins220: Bdnf, Ntf3, Ntf4 [Wang]
Signalling regulators without a cited paper, each acts on Kidins220: Pkd1 [iPTMnet]
A0A0G2JSI8 regulates transcription of Kidins220 [HTRIdb; PMID 20610535]
Binding partners, no direction known: A6HIA5 [HINT, HPRD; PMID 11150334, 15378608]; Cdc73 [HPRD, SPIKE; PMID 16169070]; Crkl [HPRD, Wang; PMID 15167895]; Mob4 [HPRD, SPIKE; PMID 16169070]